# Porphyrin metabolism - Acidiferrobacter sp. SPIII_3
KEGG pathway acii00860
Organism: Acidiferrobacter sp. SPIII_3 (Prokaryotes > Bacteria > other Gammaproteobacteria > Acidiferrobacter)
The steps and any description are KEGG's general ones. This genome's genes are matched to them by orthology.
Class: Metabolism > Metabolism of cofactors and vitamins

Heme biosynthesis, plants and bacteria, glutamate => heme (module M00121, complete in this genome)
(1) L-Glutamate => L-Glutamyl-tRNA(Glu). tRNA(Glu) + L-Glutamate + ATP <=> L-Glutamyl-tRNA(Glu) + Diphosphate + AMP (R05578, EC 6.1.1.17). Catalysed by glutamyl-tRNA synthetase: C4901_07650.
(2) L-Glutamyl-tRNA(Glu) => (S)-4-Amino-5-oxopentanoate. L-Glutamyl-tRNA(Glu) + NADPH + H+ <=> (S)-4-Amino-5-oxopentanoate + tRNA(Glu) + NADP+ (R04109, EC 1.2.1.70). Catalysed by glutamyl-tRNA reductase: C4901_02390.
(3) (S)-4-Amino-5-oxopentanoate => 5-Aminolevulinate. 5-Aminolevulinate <=> (S)-4-Amino-5-oxopentanoate (R02272, EC 5.4.3.8). Catalysed by glutamate-1-semialdehyde 2,1-aminomutase: hemL (C4901_00680).
(4) 5-Aminolevulinate => Porphobilinogen. 2 5-Aminolevulinate <=> Porphobilinogen + 2 H2O (R00036, EC 4.2.1.24). Catalysed by porphobilinogen synthase: C4901_01020.
(5) Porphobilinogen => Hydroxymethylbilane. 4 Porphobilinogen + H2O <=> Hydroxymethylbilane + 4 Ammonia (R00084, EC 2.5.1.61). Catalysed by hydroxymethylbilane synthase: C4901_02170.
(6) Hydroxymethylbilane => Uroporphyrinogen III. Hydroxymethylbilane <=> Uroporphyrinogen III + H2O (R03165, EC 4.2.1.75). Catalysed by uroporphyrinogen-III synthase: C4901_02165.
(7) Uroporphyrinogen III => Coproporphyrinogen III. Uroporphyrinogen III <=> Coproporphyrinogen III + 4 CO2 (R03197, EC 4.1.1.37). Catalysed by uroporphyrinogen decarboxylase: C4901_16270.
(8) Coproporphyrinogen III => Protoporphyrinogen IX. Coproporphyrinogen III + Oxygen <=> Protoporphyrinogen IX + 2 CO2 + 2 H2O (R03220, EC 1.3.3.3). Catalysed by coproporphyrinogen III oxidase: C4901_00495. Alternatively: Coproporphyrinogen III + 2 S-Adenosyl-L-methionine <=> Protoporphyrinogen IX + 2 CO2 + 2 L-Methionine + 2 5'-Deoxyadenosine (R06895, EC 1.3.98.3). Catalysed by oxygen-independent coproporphyrinogen III oxidase: hemN (C4901_01335).
(9) Protoporphyrinogen IX => Protoporphyrin. Protoporphyrinogen IX + 3 Acceptor <=> Protoporphyrin + 3 Reduced acceptor (R12605, EC 1.3.99.-). Catalysed by protoporphyrinogen IX oxidase: C4901_16115.
(10) Protoporphyrin => Heme. Protoporphyrin + Fe2+ <=> Heme + 2 H+ (R00310, EC 4.98.1.1). Catalysed by protoporphyrin/coproporphyrin ferrochelatase: hemH (C4901_00665).

Siroheme biosynthesis, glutamyl-tRNA => siroheme (module M00846, complete in this genome)
(1) L-Glutamyl-tRNA(Glu) => (S)-4-Amino-5-oxopentanoate. Reaction R04109 (C4901_02390), as in step 2 of module M00121.
(2) (S)-4-Amino-5-oxopentanoate => 5-Aminolevulinate. Reaction R02272 (hemL), as in step 3 of module M00121.
(3) 5-Aminolevulinate => Porphobilinogen. Reaction R00036 (C4901_01020), as in step 4 of module M00121.
(4) Porphobilinogen => Hydroxymethylbilane. Reaction R00084 (C4901_02170), as in step 5 of module M00121.
(5) Hydroxymethylbilane => Uroporphyrinogen III. Reaction R03165 (C4901_02165), as in step 6 of module M00121.
(6) Uroporphyrinogen III => Precorrin 2. 2 S-Adenosyl-L-methionine + Uroporphyrinogen III <=> 2 S-Adenosyl-L-homocysteine + Precorrin 2 (R03194, EC 2.1.1.107). Catalysed by uroporphyrin-III C-methyltransferase / precorrin-2 dehydrogenase / sirohydrochlorin ferrochelatase: cobA (C4901_06900); uroporphyrin-III C-methyltransferase: cobA (C4901_05870); uroporphyrin-III C-methyltransferase: C4901_02160.
(7) Precorrin 2 => Sirohydrochlorin. Precorrin 2 + NAD+ <=> Sirohydrochlorin + NADH + H+ (R03947, EC 1.3.1.76). Catalysed by uroporphyrin-III C-methyltransferase / precorrin-2 dehydrogenase / sirohydrochlorin ferrochelatase: cobA.
(8) Sirohydrochlorin => Siroheme. Siroheme + 2 H+ <=> Fe2+ + Sirohydrochlorin (R02864, EC 4.99.1.4). Catalysed by uroporphyrin-III C-methyltransferase / precorrin-2 dehydrogenase / sirohydrochlorin ferrochelatase: cobA.

Further reactions
Sirohydrochlorin => Cobalt-sirohydrochlorin. Sirohydrochlorin + Cobalt ion <=> Cobalt-sirohydrochlorin + 2 H+ (R05807, EC 4.99.1.3). Catalysed by sirohydrochlorin cobaltochelatase: C4901_05865.
Cobyrinate => Cob(II)yrinate a,c diamide. Cobyrinate + 2 L-Glutamine + 2 ATP + 2 H2O <=> Cob(II)yrinate a,c diamide + 2 L-Glutamate + 2 ADP + 2 Orthophosphate (R05815, EC 6.3.5.11). Catalysed by cobyrinic acid a,c-diamide synthase: C4901_06825.
Hydrogenobyrinate => Hydrogenobyrinate a,c diamide. Hydrogenobyrinate + 2 L-Glutamine + 2 ATP + 2 H2O <=> Hydrogenobyrinate a,c diamide + 2 Orthophosphate + 2 L-Glutamate + 2 ADP (R05224, EC 6.3.5.9). Catalysed by cobyrinic acid a,c-diamide synthase: C4901_06825.
Adenosyl cobyrinate hexaamide => Adenosyl cobinamide. ATP + Adenosyl cobyrinate hexaamide + (R)-1-Aminopropan-2-ol <=> ADP + Orthophosphate + Adenosyl cobinamide (R07302, EC 6.3.1.10). Catalysed by adenosylcobinamide-phosphate synthase: C4901_07870.
Adenosyl cobyrinate hexaamide => Adenosyl cobinamide phosphate. Adenosyl cobyrinate hexaamide + D-1-Aminopropan-2-ol O-phosphate + ATP <=> Adenosyl cobinamide phosphate + ADP + Orthophosphate (R06529, EC 6.3.1.10). Catalysed by adenosylcobinamide-phosphate synthase: C4901_07870.
Coproporphyrin III => Fe-coproporphyrin III. Fe-coproporphyrin III + 2 H+ <=> Coproporphyrin III + Fe2+ (R11329, EC 4.99.1.9). Catalysed by protoporphyrin/coproporphyrin ferrochelatase: hemH.
Uroporphyrinogen I => Coproporphyrinogen I. Uroporphyrinogen I <=> Coproporphyrinogen I + 4 CO2 (R04972, EC 4.1.1.37). Catalysed by uroporphyrinogen decarboxylase: C4901_16270.
Fe2+ => Fe3+. Oxygen + 4 Fe2+ + 4 H+ <=> 4 Fe3+ + 2 H2O (R00078, EC 1.16.3.1). Catalysed by bacterioferritin: C4901_10075.
Heme => Heme O. Heme + H2O + trans,trans-Farnesyl diphosphate <=> Heme O + Diphosphate (R07411, EC 2.5.1.141). Catalysed by heme o synthase: C4901_06145, C4901_10695.
Heme => Biliverdin-IX-delta + Fe2+. Heme + 3 Reduced acceptor + 3 Oxygen <=> Biliverdin-IX-delta + CO + Fe2+ + 3 Acceptor + 3 H2O (R11816, EC 1.14.99.58). Catalysed by heme oxygenase (biliverdin-IX-beta and delta-forming): C4901_10950.
Heme => Biliverdin-IX-beta + Fe2+. Heme + 3 Reduced acceptor + 3 Oxygen <=> Biliverdin-IX-beta + CO + Fe2+ + 3 Acceptor + 3 H2O (R11817, EC 1.14.99.58). Catalysed by heme oxygenase (biliverdin-IX-beta and delta-forming): C4901_10950.

Modules complete in this genome
Heme biosynthesis, plants and bacteria, glutamate => heme (M00121)
Siroheme biosynthesis, glutamyl-tRNA => siroheme (M00846)
